A KEGG organism pathway
Organism: Maribacter cobaltidurans (Prokaryotes > Bacteria > Bacteroidota > Maribacter)
Derived from the reference map by orthology, which does not show that the pathway is active here.

## Genes
* CJ263_02195: peptidylprolyl isomerase [K03767; EC 5.2.1.8]
* CJ263_00930: peptidylprolyl isomerase [K03767; EC 5.2.1.8]

The pathway described above: Viral life cycle - HIV-1 - Maribacter cobaltidurans
KEGG pathway marb03250
Class: Genetic Information Processing > Information processing in viruses
